# Chloroalkane and chloroalkene degradation - Mycolicibacter hiberniae
KEGG pathway mhib00625
Organism: Mycolicibacter hiberniae (Prokaryotes > Bacteria > Actinomycetota > Mycolicibacter)
The steps and any description are KEGG's general ones. This genome's genes are matched to them by orthology.
Class: Metabolism > Xenobiotics biodegradation and metabolism

Reactions
1,2-Dichloroethane => 2-Chloroethanol. 1,2-Dichloroethane + H2O <=> 2-Chloroethanol + Hydrochloric acid (R05284, EC 3.8.1.5). Catalysed by haloalkane dehalogenase: MHIB_37560.
Chloroacetaldehyde => Chloroacetic acid. Chloroacetaldehyde + NAD+ + H2O <=> Chloroacetic acid + NADH + H+ (R05286, EC 1.2.1.3). Catalysed by aldehyde dehydrogenase (NAD+): MHIB_00780, MHIB_23950, MHIB_27880, MHIB_28710, MHIB_29160, aldA_1 (MHIB_30020), MHIB_33150, MHIB_40540, aldA_2 (MHIB_40750).
Chloroacetic acid => Glycolate. Chloroacetic acid + H2O <=> Glycolate + Hydrochloric acid (R05287, EC 3.8.1.2). Catalysed by 2-haloacid dehalogenase: dehII (MHIB_03210).
trans-1,3-Dichloropropene => trans-3-Chloro-2-propene-1-ol. trans-1,3-Dichloropropene + H2O <=> trans-3-Chloro-2-propene-1-ol + Hydrochloric acid (R05367, EC 3.8.1.5). Catalysed by haloalkane dehalogenase: MHIB_37560.
trans-3-Chloro-2-propene-1-ol => trans-3-Chloroallyl aldehyde. trans-3-Chloro-2-propene-1-ol + NAD+ <=> trans-3-Chloroallyl aldehyde + NADH + H+ (R05233, EC 1.1.1.1). Catalysed by S-(hydroxymethyl)glutathione dehydrogenase / alcohol dehydrogenase: MHIB_30120, MHIB_33530; alcohol dehydrogenase, propanol-preferring: adhA (MHIB_14250).
trans-3-Chloroallyl aldehyde => trans-3-Chloroacrylic acid. trans-3-Chloroallyl aldehyde + H2O <=> trans-3-Chloroacrylic acid + 2 H+ (R05237, EC 1.2.1.3). Catalysed by aldehyde dehydrogenase (NAD+): MHIB_00780, MHIB_23950, MHIB_27880, MHIB_28710, MHIB_29160, aldA_1, MHIB_33150, MHIB_40540, aldA_2.
cis-1,3-Dichloropropene => cis-3-Chloro-2-propene-1-ol. cis-1,3-Dichloropropene + H2O <=> cis-3-Chloro-2-propene-1-ol + Hydrochloric acid (R05368, EC 3.8.1.5). Catalysed by haloalkane dehalogenase: MHIB_37560.
cis-3-Chloro-2-propene-1-ol => cis-3-Chloroallyl aldehyde. cis-3-Chloro-2-propene-1-ol + NAD+ <=> cis-3-Chloroallyl aldehyde + NADH + H+ (R05234, EC 1.1.1.1). Catalysed by S-(hydroxymethyl)glutathione dehydrogenase / alcohol dehydrogenase: MHIB_30120, MHIB_33530; alcohol dehydrogenase, propanol-preferring: adhA.
cis-3-Chloroallyl aldehyde => cis-3-Chloroacrylic acid. cis-3-Chloroallyl aldehyde + H2O <=> cis-3-Chloroacrylic acid + 2 H+ (R05238, EC 1.2.1.3). Catalysed by aldehyde dehydrogenase (NAD+): MHIB_00780, MHIB_23950, MHIB_27880, MHIB_28710, MHIB_29160, aldA_1, MHIB_33150, MHIB_40540, aldA_2.
Ethylene => Ethylene oxide. Ethylene + Oxygen + NADH + H+ <=> Ethylene oxide + NAD+ + H2O (R05444, EC 1.14.13.69). Catalysed by alkene monooxygenase coupling protein: MHIB_39870.
Vinyl chloride => Chloroethylene oxide. Vinyl chloride + NADH + H+ + Oxygen <=> Chloroethylene oxide + NAD+ + H2O (R11901, EC 1.14.13.69). Catalysed by alkene monooxygenase coupling protein: MHIB_39870.
